Organism: Phycicoccus duodecadis. Proteins placed by automatic annotation (unreviewed entries).

Sub-pathway: 1,4-dihydroxy-2-naphthoate from chorismate
Step 2 of 7: 2-succinyl-5-enolpyruvyl-6-hydroxy-3-cyclohexene-1-carboxylic-acid synthase (EC 2.2.1.9). Genes: menD (ATL31_1234, A0A2N3YHU5)
  isochorismate + 2-oxoglutarate + H(+) = 5-enolpyruvoyl-6-hydroxy-2-succinyl-cyclohex-3-ene-1-carboxylate + CO2 [RHEA:25593]
Step 4 of 7: o-succinylbenzoate synthase (EC 4.2.1.113). Genes: menC (ATL31_1240, A0A2N3YHW3)
  (1R,6R)-6-hydroxy-2-succinyl-cyclohexa-2,4-diene-1-carboxylate = 2-succinylbenzoate + H2O [RHEA:10196]
Step 6 of 7: 1,4-dihydroxy-2-naphthoyl-CoA synthase (EC 4.1.3.36). Genes: menB (ATL31_1241, A0A2N3YHW5)
  2-succinylbenzoyl-CoA + H(+) = 1,4-dihydroxy-2-naphthoyl-CoA + H2O [RHEA:26562]

Pathway: 1,4-dihydroxy-2-naphthoate biosynthesis (quinol/quinone metabolism) in Phycicoccus duodecadis.
